# Coenzyme metabolism > tetrahydrofolate metabolism > pterin biosynthesis

Organism: Glycine max
Source: MapMan bin assignment (MapMan store resource 533)

Coenzyme metabolism > tetrahydrofolate metabolism > pterin biosynthesis > GTP-cyclohydrolase (GCH1) (5):
- LOC100816351 (GTP cyclohydrolase 1)
- LOC100780537 (GTP cyclohydrolase 1)
- LOC100783814 (GTP cyclohydrolase 1)
- LOC100792675 (GTP cyclohydrolase 1)
- LOC100792313 (GTP cyclohydrolase 1)

Coenzyme metabolism > tetrahydrofolate metabolism > pterin biosynthesis > Nudix-type hydrolase (1):
LOC100784492

Coenzyme metabolism > tetrahydrofolate metabolism > pterin biosynthesis > dihydroneopterin aldolase (4):
LOC100500602, LOC100792326, LOC100527653, LOC100526908

Identifier: 7.5.2
Parent bin: Coenzyme metabolism > tetrahydrofolate metabolism
Child terms with annotated genes: Coenzyme metabolism > tetrahydrofolate metabolism > pterin biosynthesis > GTP-cyclohydrolase (GCH1) (5); Coenzyme metabolism > tetrahydrofolate metabolism > pterin biosynthesis > Nudix-type hydrolase (1); Coenzyme metabolism > tetrahydrofolate metabolism > pterin biosynthesis > dihydroneopterin aldolase (4)
